Coenzyme A biosynthesis in Parapontixanthobacter aurantiacus

Class: Cofactor biosynthesis. Proteins placed by automatic annotation (unreviewed entries).

Sub-pathway: CoA from (R)-pantothenate
Step 1 of 5: pantothenate kinase (EC 2.7.1.33). Genes: coaX (GRI38_05025, A0A844ZE00)
  (R)-pantothenate + ATP = (R)-4'-phosphopantothenate + ADP + H(+) [RHEA:16373]
Step 3 of 5: phosphopantothenoylcysteine decarboxylase (EC 4.1.1.36); phosphopantothenate--cysteine ligase (CTP) (EC 6.3.2.5). Genes: coaBC (GRI38_10250, A0A844ZEU7)
  N-[(R)-4-phosphopantothenoyl]-L-cysteine + H(+) = (R)-4'-phosphopantetheine + CO2 [RHEA:16793]
  (R)-4'-phosphopantothenate + L-cysteine + CTP = N-[(R)-4-phosphopantothenoyl]-L-cysteine + CMP + diphosphate + H(+) [RHEA:19397]
Step 4 of 5: pantetheine-phosphate adenylyltransferase (EC 2.7.7.3). Genes: coaD (GRI38_04055, A0A844ZDF2)
  (R)-4'-phosphopantetheine + ATP + H(+) = 3'-dephospho-CoA + diphosphate [RHEA:19801]
Step 5 of 5: dephospho-CoA kinase (EC 2.7.1.24). Genes: coaE (GRI38_12520, A0A844ZEA3)
  3'-dephospho-CoA + ATP = ADP + CoA + H(+) [RHEA:18245]
